Carbon fixation in photosynthetic organisms - Entomospira nematocerorum
KEGG pathway enem00710
Organism: Entomospira nematocerorum (Prokaryotes > Bacteria > Spirochaetota > Entomospira)
Derived from the reference map by orthology, which does not show that the pathway is active here.
Only part of this genome's gene assignments is listed here.
Class: Metabolism > Energy metabolism

Reactions
- 3-Phospho-D-glyceroyl phosphate => D-Glyceraldehyde 3-phosphate. D-Glyceraldehyde 3-phosphate + Orthophosphate + NAD+ <=> 3-Phospho-D-glyceroyl phosphate + NADH + H+ (R01061, EC 1.2.1.12). Catalysed by glyceraldehyde 3-phosphate dehydrogenase (phosphorylating): gap (PVA44_04520).
- D-Glyceraldehyde 3-phosphate <=> Glycerone phosphate (R01015, EC 5.3.1.1). Catalysed by triosephosphate isomerase (TIM): tpiA (PVA44_03975).
- D-Fructose 6-phosphate + D-Glyceraldehyde 3-phosphate <=> D-Erythrose 4-phosphate + D-Xylulose 5-phosphate (R01067, EC 2.2.1.1). Catalysed by transketolase: tkt (PVA44_00325).
- Sedoheptulose 7-phosphate + D-Glyceraldehyde 3-phosphate <=> D-Ribose 5-phosphate + D-Xylulose 5-phosphate (R01641, EC 2.2.1.1). Catalysed by transketolase: tkt.
- D-Ribose 5-phosphate <=> D-Ribulose 5-phosphate (R01056, EC 5.3.1.6). Catalysed by ribose 5-phosphate isomerase B: rpiB (PVA44_02040).
- D-Xylulose 5-phosphate => D-Ribulose 5-phosphate. D-Ribulose 5-phosphate <=> D-Xylulose 5-phosphate (R01529, EC 5.1.3.1). Catalysed by ribulose-phosphate 3-epimerase: rpe (PVA44_00950).
